Organism: Virgisporangium aliadipatigenens. Proteins placed by automatic annotation (unreviewed entries).

Member: glycine hydroxymethyltransferase (EC 2.1.2.1). Genes: glyA_1 (Val02_25770, A0A8J3YIH4), glyA_3 (Val02_61620, A0A8J3YPZ8), glyA_2 (Val02_57380, A0A8J4DU60)
  (6R)-5,10-methylene-5,6,7,8-tetrahydrofolate + glycine + H2O = (6S)-5,6,7,8-tetrahydrofolate + L-serine [RHEA:15481]
Member: methylenetetrahydrofolate reductase (NADH) (EC 1.5.1.54); methylenetetrahydrofolate reductase [NAD(P)H] (EC 1.5.1.20). Genes: Val02_67470 (A0A8J3YR07)
  (6S)-5-methyl-5,6,7,8-tetrahydrofolate + NAD(+) = (6R)-5,10-methylene-5,6,7,8-tetrahydrofolate + NADH + H(+) [RHEA:19821]
Member: methylenetetrahydrofolate dehydrogenase (NADP(+)) (EC 1.5.1.5); methenyltetrahydrofolate cyclohydrolase (EC 3.5.4.9). Genes: folD_1 (Val02_16630, A0A8J3YI01)
  (6R)-5,10-methylene-5,6,7,8-tetrahydrofolate + NADP(+) = (6R)-5,10-methenyltetrahydrofolate + NADPH [RHEA:22812]
  (6R)-5,10-methenyltetrahydrofolate + H2O = (6R)-10-formyltetrahydrofolate + H(+) [RHEA:23700]
Member: methenyltetrahydrofolate cyclohydrolase (EC 3.5.4.9); methylenetetrahydrofolate dehydrogenase (NADP(+)) (EC 1.5.1.5). Genes: folD_2 (Val02_29360, A0A8J3YLE4)
  (6R)-5,10-methenyltetrahydrofolate + H2O = (6R)-10-formyltetrahydrofolate + H(+) [RHEA:23700]
  (6R)-5,10-methylene-5,6,7,8-tetrahydrofolate + NADP(+) = (6R)-5,10-methenyltetrahydrofolate + NADPH [RHEA:22812]

Pathway: tetrahydrofolate interconversion (one-carbon metabolism) in Virgisporangium aliadipatigenens.
